GDP-alpha-D-mannose biosynthesis in Allomyces macrogynus ATCC 38327

Class: Nucleotide-sugar biosynthesis. Proteins placed by automatic annotation (unreviewed entries).

Sub-pathway: alpha-D-mannose 1-phosphate from D-fructose 6-phosphate
Step 1 of 2: mannose-6-phosphate isomerase (EC 5.3.1.8). Genes: AMAG_04828 (A0A0L0S6N8), AMAG_03506 (A0A0L0S9Q1)
  D-mannose 6-phosphate = D-fructose 6-phosphate [RHEA:12356]
Step 2 of 2: phosphomannomutase (EC 5.4.2.8). Genes: AMAG_11422 (A0A0L0SWK2), AMAG_13880 (A0A0L0T360)
  alpha-D-mannose 1-phosphate = D-mannose 6-phosphate [RHEA:11140]

Sub-pathway: GDP-alpha-D-mannose from alpha-D-mannose 1-phosphate (GTP route)
Step 1 of 1: mannose-1-phosphate guanylyltransferase (EC 2.7.7.13). Genes: AMAG_00792 (A0A0L0RXR1), AMAG_02293 (A0A0L0S1T4)
  alpha-D-mannose 1-phosphate + GTP + H(+) = GDP-alpha-D-mannose + diphosphate [RHEA:15229]
